24-epi-campesterol, fucosterol, and clionasterol biosynthesis (diatoms) in Saccharina japonica
Subsystem of 16bestgem Saccharina japonica, a genome-scale metabolic model of Saccharina japonica. It holds 9 reactions and 10 genes.

1. Cycloeucalenol lyase (cyclopropane-decyclizing)
   cycloeucalenol -> obtusifoliol  (cytosol)
   Genes: SJ09463

2. sterol,NADPH:oxygen oxidoreductase (14-methyl cleaving)
   obtusifoliol + 3 dioxygen + 3 a reduced [NADPH-hemoprotein reductase] -> 4α-methyl-5α-ergosta-8,14,24(28)-trien-3β-ol + formate + 4 H2O + 3 an oxidized [NADPH-hemoprotein reductase] + H+  (cytosol)
   Genes: (SJ05072) or (SJ06840)

3. 4α-methyl-5α-ergosta-8,14,24(28)-trien-3β-ol Δ14 reductase
   4α-methyl-5α-ergosta-8,14,24(28)-trien-3β-ol + NADPH + H+ -> 4α-methylfecosterol + NADP+  (cytosol)
   Genes: SJ12265

4. RXN-22206
   isoavenasterol + 2 a ferrocytochrome b5 + dioxygen + 2 H+ -> 5-dehydroisoavenasterol + 2 a ferricytochrome b5 + 2 H2O  (cytosol)
   Genes: (SJ11625) or (SJ00834)

5. RXN-22198
   5-dehydroisoavenasterol + NADPH + H+ -> fucosterol + NADP+  (cytosol)
   Genes: (SJ02661) or (SJ14541)

6. rxn07312
   S-adenosyl-L-methionine + cycloartenol -> H+ + S-adenosyl-L-homocysteine + 24-methylenecycloartanol  (cytosol)
   Genes: (SJ05905) or (SJ09766) or (SJ09766 and SJ05905)

7. C-5 sterol desaturase
   episterol + dioxygen + 2 a ferrocytochrome b5 + 2 H+ -> ergosta-5,7,24(28)-trien-3β-ol + 2 H2O + 2 a ferricytochrome b5  (cytosol)
   Genes: (SJ00834) or (SJ11625)

8. RXN-707
   ergosta-5,7,24(28)-trien-3β-ol + NADPH + H+ -> chalinasterol + NADP+  (cytosol)
   Genes: (SJ02661) or (SJ14541)

9. RXN-22207
   chalinasterol + NADPH + H+ -> 24-epi-campesterol + NADP+  (cytosol)
   Genes: SJ12265